A KEGG organism pathway
Organism: Aeribacillus composti (Prokaryotes > Bacteria > Bacilli > Aeribacillus)
Projected from a reference pathway through KEGG orthologs, so not all of it need apply to this organism.

Interactions and regulation (reference wiring, genes placed by orthology):
* Key: -> activation, -| inhibition, => induced expression, =| repressed expression, --- binding, -+- dissociation, ..> indirect effect, -/- lost interaction, ... state change.
* RI196_11930 [MMAB] -> Cob(II)alamin (binding/association)

Genes:
* RI196_11930: cob(I)yrinic acid a,c-diamide adenosyltransferase [K00798; EC 2.5.1.17]
* metH (RI196_05305): methionine synthase [K00548; EC 2.1.1.13]

The pathway described above: Cobalamin transport and metabolism - Aeribacillus composti
KEGG pathway acop04980
Class: Organismal Systems > Digestive system
